Degradation of flavonoids - Azospirillum doebereinerae
KEGG pathway adj00946
Organism: Azospirillum doebereinerae (Prokaryotes > Bacteria > Alphaproteobacteria > Azospirillum)
The steps and any description are KEGG's general ones. This genome's genes are matched to them by orthology.
Class: Metabolism > Biosynthesis of other secondary metabolites

Flavonoids are polyphenolic compounds with the C6-C3-C6 skeleton structure. Natural flavonoids, including their O-glycoside and C-glycoside forms, are synthesized as plant secondary metabolites and thus ubiquitously found in foods of plant origin. Because of the potential health benefits of dietary flavonoids, there has been much interest in characterizing the involvement of gut microbiome and identifying key metabolites and their interactions. For example, equol metabolized from soy products is known to have estrogenic activity.

Reactions:
  Daidzin => Daidzein. Daidzin + H2O <=> Daidzein + beta-D-Glucose (R13051, EC 3.2.1.21). Catalysed by beta-glucosidase: ACIU1J_18850, ACIU1J_22605, ACIU1J_29455, ACIU1J_31030.
  Genistin => Genistein. Genistin + H2O <=> Genistein + beta-D-Glucose (R13052, EC 3.2.1.21). Catalysed by beta-glucosidase: ACIU1J_18850, ACIU1J_22605, ACIU1J_29455, ACIU1J_31030.
  Isoquercitrin => Quercetin. Isoquercitrin + H2O <=> Quercetin + beta-D-Glucose (R13065, EC 3.2.1.21). Catalysed by beta-glucosidase: ACIU1J_18850, ACIU1J_22605, ACIU1J_29455, ACIU1J_31030.
  Naringenin 7-O-beta-D-glucoside => Naringenin. Naringenin 7-O-beta-D-glucoside + H2O <=> Naringenin + beta-D-Glucose (R13081, EC 3.2.1.21). Catalysed by beta-glucosidase: ACIU1J_18850, ACIU1J_22605, ACIU1J_29455, ACIU1J_31030.
